Tetrahydrofolate biosynthesis in Alteraurantiacibacter aestuarii

Class: Cofactor biosynthesis. Proteins placed by automatic annotation (unreviewed entries).

Sub-pathway: 5,6,7,8-tetrahydrofolate from 7,8-dihydrofolate
Step 1 of 1: dihydrofolate reductase (EC 1.5.1.3). Genes: GRI32_07960 (A0A844ZLI6)
  (6S)-5,6,7,8-tetrahydrofolate + NADP(+) = 7,8-dihydrofolate + NADPH + H(+) [RHEA:15009]

Not placed at a step:
Other members. Genes: folK (GRI32_00975, A0A844ZJV3)
